Organism: Tolumonas osonensis. Proteins placed by automatic annotation (unreviewed entries).

Sub-pathway: GMP from guanine
Step 1 of 1: hypoxanthine phosphoribosyltransferase (EC 2.4.2.8); xanthine phosphoribosyltransferase (EC 2.4.2.22). Genes: gpt (HNR75_000026, A0A841GFX7)
  GMP + diphosphate = guanine + 5-phospho-alpha-D-ribose 1-diphosphate [RHEA:25424]
  IMP + diphosphate = hypoxanthine + 5-phospho-alpha-D-ribose 1-diphosphate [RHEA:17973]
  XMP + diphosphate = xanthine + 5-phospho-alpha-D-ribose 1-diphosphate [RHEA:10800]

Pathway: GMP biosynthesis via salvage pathway (purine metabolism) in Tolumonas osonensis.
